# Oxidative phosphorylation - Taurinivorans muris
KEGG pathway tmur00190
Organism: Taurinivorans muris (Prokaryotes > Bacteria > Thermodesulfobacteriota > Taurinivorans)
Genes are placed on KEGG's reference pathway by orthology. The organism may not use every step.
Class: Metabolism > Energy metabolism

Genes
JBF11_02135: cytochrome ubiquinol oxidase subunit I [K00425; EC 7.1.1.7]
cydB (JBF11_02140): cytochrome d ubiquinol oxidase subunit II [K00426; EC 7.1.1.7]
JBF11_03205: F0F1 ATP synthase subunit alpha [K02111; EC 7.1.2.2, 7.2.2.1]
atpD (JBF11_03195): F0F1 ATP synthase subunit beta [K02112; EC 7.1.2.2, 7.2.2.1]
JBF11_03200: F0F1 ATP synthase subunit gamma [K02115]
JBF11_03210: F0F1 ATP synthase subunit delta [K02113]
JBF11_03190: F0F1 ATP synthase subunit epsilon [K02114]
atpB (JBF11_04455): F0F1 ATP synthase subunit A [K02108]
JBF11_03215: ATP synthase F0 subunit B [K02109]
JBF11_03220: ATP synthase F0 subunit B [K02109]
atpE (JBF11_04460): ATP synthase F0 subunit C [K02110]
ppk1 (JBF11_03985): polyphosphate kinase 1 [K00937; EC 2.7.4.1]

Modules complete in this genome
F-type ATPase, prokaryotes and chloroplasts (M00157)
